Siroheme biosynthesis in Bailinhaonella thermotolerans

Class: Porphyrin-containing compound metabolism. Proteins placed by automatic annotation (unreviewed entries).

Sub-pathway: sirohydrochlorin from precorrin-2
Step 1 of 1: precorrin-2 dehydrogenase (EC 1.3.1.76). Genes: cobA (D5H75_34945, A0A3A4AND8)
  precorrin-2 + NAD(+) = sirohydrochlorin + NADH + 2 H(+) [RHEA:15613]
